Glycine cleavage in Picosynechococcus sp. PCC 7002

Genome GCF_000019485.1 (Cyanobacteriota); 5 of 5 orthologous groups present.

- GcvP1, Glycine cleavage system protein P (pyridoxal-binding), N-terminal domain (COG0403; EC 1.4.4.2): SYNPCC7002_RS07765 (WP_041443860.1, 964 aa)
  N(6)-[(R)-lipoyl]-L-lysyl-[glycine-cleavage complex H protein] + glycine + H(+) = N(6)-[(R)-S(8)-aminomethyldihydrolipoyl]-L-lysyl-[glycine-cleavage complex H protein] + CO2
- GcvP2, Glycine cleavage system protein P (pyridoxal-binding), C-terminal domain (COG1003; EC 1.4.4.2): SYNPCC7002_RS07765 (WP_041443860.1, 964 aa)
  N(6)-[(R)-lipoyl]-L-lysyl-[glycine-cleavage complex H protein] + glycine + H(+) = N(6)-[(R)-S(8)-aminomethyldihydrolipoyl]-L-lysyl-[glycine-cleavage complex H protein] + CO2
- GcvT, Glycine cleavage system protein T (aminomethyltransferase) (COG0404; EC 2.1.2.10): SYNPCC7002_RS08535 (WP_012307315.1, 363 aa)
  N(6)-[(R)-S(8)-aminomethyldihydrolipoyl]-L-lysyl-[protein] + (6S)-5,6,7,8-tetrahydrofolate = N(6)-[(R)-dihydrolipoyl]-L-lysyl-[protein] + (6R)-5,10-methylene-5,6,7,8-tetrahydrofolate + NH4(+)
- GcvH, Glycine cleavage system protein H (lipoate-binding) (COG0509): SYNPCC7002_RS01735 (WP_012305985.1, 132 aa)
- Lpd, Dihydrolipoyl dehydrogenase (COG1249; EC 1.8.1.4): SYNPCC7002_RS05620 (WP_012306749.1, 478 aa), SYNPCC7002_RS06480 (WP_012306915.1, 478 aa), SYNPCC7002_RS06575 (WP_083764439.1, 416 aa)
  N(6)-[(R)-dihydrolipoyl]-L-lysyl-[protein] + NAD(+) = N(6)-[(R)-lipoyl]-L-lysyl-[protein] + NADH + H(+)
